(S)-allantoin degradation in Oryzias javanicus

Class: Nitrogen metabolism. Proteins placed by automatic annotation (unreviewed entries).

Sub-pathway: allantoate from (S)-allantoin
Step 1 of 1: allantoinase (EC 3.5.2.5). Genes: OJAV_G00034820 (A0A437DFZ8)
  (S)-allantoin + H2O = allantoate + H(+) [RHEA:17029]
